Carbohydrate-active enzymes of one genome, by CAZy family (locus or protein name [GenBank protein]).
Glycoside Hydrolases (GH) in 44 proteins; GlycosylTransferases (GT) in 55 proteins; Polysaccharide Lyases (PL) in 1 proteins; Carbohydrate Esterases (CE) in 6 proteins; Carbohydrate-Binding Modules (CBM) in 4 proteins

GH1
  Rruber_02462 (BglA) [WZU32975.1]
GH3
  Rruber_04009 (LpqI) [WZU34502.1]
GH13
  Rruber_00715 (TreS) [WZU31257.1]
  Rruber_02488 (TreY) [WZU33001.1]
  Rruber_01553 (GlgE) [WZU32087.1]
  Rruber_01643 (MalL) [WZU32173.1]
GH15
  Rruber_04579 [WZU35071.1]
  Rruber_05059 [WZU35548.1]
  Rruber_00336 (fragment) [WZU30885.1]
  Rruber_02756 [WZU33265.1]
GH19
  Rruber_02667 [WZU33178.1]
GH23
  Rruber_05517 [WZU36004.1]
  Rruber_05706 (fragment) [WZU36193.1]
  Rruber_05405 [WZU35892.1]
GH26
  Rruber_02008 (CelH) [WZU32529.1]
GH43
  Rruber_00194 [WZU30748.1]
GH57
  Rruber_02823 [WZU33329.1]
GH63
  Rruber_04755 [WZU35247.1]
GH65
  Rruber_00173 [WZU30727.1]
  Rruber_00348 [WZU30897.1]
  Rruber_01615 [WZU32146.1]
GH76
  Rruber_03619 [WZU34115.1]
GH77
  Rruber_01449 (MalQ) [WZU31987.1]
GH140
  Rruber_00355 [WZU30904.1]
GH178
  Rruber_00665 (fragment) [WZU31207.1]
GH183
  Rruber_04387 [WZU34879.1]
  Rruber_03997 [WZU34490.1]
  Rruber_00140 [WZU30694.1]
  Rruber_04781 [WZU35273.1]
GHnc
  Rruber_03385 [WZU33881.1]
  Rruber_01208 [WZU31746.1]
  Rruber_00956 (RpfB) [WZU31496.1]
  Rruber_01052 [WZU31590.1]
  Rruber_02891 [WZU33392.1]
  Rruber_01027 [WZU31566.1]
  Rruber_00740 [WZU31282.1]
  Rruber_03776 [WZU34272.1]
  Rruber_00088 [WZU30642.1]
  Rruber_01209 [WZU31747.1]
  Rruber_01161 [WZU31699.1]
GT1
  Rruber_01861 (RebG) [WZU32389.1]
GT2
  Rruber_02246 (Ppm1) [WZU32765.1]
  Rruber_03710 [WZU34206.1]
  Rruber_00006 (Glft2_1) [WZU30568.1]
  Rruber_00009 (Glft1) [WZU30571.1]
  Rruber_00004 [WZU30566.1]
  Rruber_02006 [WZU32527.1]
  Rruber_02969 (WbbL) [WZU33470.1]
  Rruber_02550 (CrtQ) [WZU33062.1]
  Rruber_01009 [WZU31548.1]
  Rruber_03691 [WZU34187.1]
  Rruber_03692 [WZU34188.1]
  Rruber_05102 [WZU35591.1]
  Rruber_03201 (MftF) [WZU33702.1]
  Rruber_00717 (Arnc_2) [WZU31259.1]
  Rruber_05784 (Glft2_2) [WZU36271.1]
  Rruber_00003 (Arnc_1) [WZU30565.1]
GT4
  Rruber_01200 (GlgM) [WZU31738.1]
  Rruber_03310 (MgtA) [WZU33806.1]
  Rruber_03387 (Msha_3) [WZU33883.1]
  Rruber_03583 [WZU34079.1]
  Rruber_02824 [WZU33330.1]
  Rruber_05776 (PimC) [WZU36263.1]
  Rruber_02566 (PimB) [WZU33078.1]
  Rruber_00663 [WZU31205.1]
  Rruber_01967 (PimA) [WZU32488.1]
  Rruber_01003 (KanE) [WZU31542.1]
  Rruber_04138 (Msha_5) [WZU34631.1]
  Rruber_01005 (Msha_2) [WZU31544.1]
  Rruber_04018 (Msha_4) [WZU34511.1]
GT4+GT4
  Rruber_01004 (Msha_1) [WZU31543.1]
GT20
  Rruber_02427 (Otsa_2) [WZU32940.1]
  Rruber_00474 (Otsa_1) [WZU31022.1]
GT26
  Rruber_03693 [WZU34189.1]
GT28
  Rruber_02534 (Murg_1) [WZU33046.1]
GT35
  Rruber_01554 (GlgP) [WZU32088.1]
GT39
  Rruber_00941 (PmT) [WZU31481.1]
GT51
  Rruber_04628 (Pona1_1) [WZU35120.1]
  Rruber_00203 (Mtga_1) [WZU30756.1]
  Rruber_04639 (Pona1_2) [WZU35131.1]
  Rruber_03905 (Mtga_2) [WZU34398.1]
GT53
  Rruber_05799 (EmbC) [WZU36286.1]
  Rruber_05798 (EmbB) [WZU36285.1]
GT81
  Rruber_01195 (GpgS) [WZU31733.1]
GT83
  Rruber_00007 [WZU30569.1]
GT85
  Rruber_05804 (AftA) [WZU36291.1]
GT87
  Rruber_01165 (PimE) (fragment) [WZU31703.1]
  Rruber_04390 [WZU34882.1]
GT89
  Rruber_05787 (AftB) [WZU36274.1]
GT119
  Rruber_04849 (RodA) [WZU35339.1]
  Rruber_02535 (FtsW) [WZU33047.1]
  Rruber_01467 (Mrda_1) [WZU32005.1]
GTnc
  Rruber_03582 [WZU34078.1]
  Rruber_03584 (Murg_2) [WZU34080.1]
  Rruber_03585 [WZU34081.1]
PL12
  Rruber_01007 [WZU31546.1]
CE1
  Rruber_05788 (Fbpc_2) [WZU36275.1]
  Rruber_00702 (FbpB) [WZU31244.1]
  Rruber_05789 [WZU36276.1]
CE4
  Rruber_00100 (fragment) [WZU30654.1]
CE14
  Rruber_01171 (Mshb_2) [WZU31709.1]
  Rruber_01055 (Mca_1) [WZU31593.1]
CBM48+GH13
  Rruber_01552 (GlgB) [WZU32086.1]
  Rruber_02835 (Glgx_2) [WZU33341.1]
  Rruber_02487 (Glgx_1) [WZU33000.1]
  Rruber_02505 (TreZ) [WZU33018.1]

Together, these records describe Rhodococcus ruber MSA14.